XMP biosynthesis via de novo pathway in Hordeum vulgare subsp. vulgare

Class: Purine metabolism. Proteins placed by automatic annotation (unreviewed entries).

Sub-pathway: XMP from IMP
Step 1 of 1: IMP dehydrogenase (EC 1.1.1.205). Genes: F2DQP9, F2EC06, LOC123452510 (A0A8I6YCT4)
  IMP + NAD(+) + H2O = XMP + NADH + H(+) [RHEA:11708]
